One subsystem of EMBL GEMs Borrelia persica No12, a genome-scale metabolic model of Borrelia persica No12: 12 reactions and 5 genes.
The model file names no subsystems; reactions are grouped by the subsystem or pathway that their identifiers have in BiGG, VMH, KEGG or MetaCyc, so a group may be only a fragment of its pathway.

1. Adenylosuccinate synthase, EC 6.3.4.4
   L-Aspartate + GTP + IMP -> N6-(1,2-Dicarboxyethyl)-AMP + GDP + 2 H+ + Phosphate  (cytosol)
   Genes: WP_024653854.1

2. Adenylsuccinate lyase, EC 4.3.2.2
   N6-(1,2-Dicarboxyethyl)-AMP <-> AMP + Fumarate  (cytosol)
   Genes: WP_024653853.1

3. Adenylosuccinate lyase, EC 4.3.2.2
   (S)-2-[5-Amino-1-(5-phospho-D-ribosyl)imidazole-4-carboxamido]succinate <-> 5-Amino-1-(5-Phospho-D-ribosyl)imidazole-4-carboxamide + Fumarate  (cytosol)
   Genes: WP_024653853.1

4. Phosphoribosylaminoimidazolecarboxamide formyltransferase, EC 2.1.2.3
   10-Formyltetrahydrofolate + 5-Amino-1-(5-Phospho-D-ribosyl)imidazole-4-carboxamide <-> 5-Formamido-1-(5-phospho-D-ribosyl)imidazole-4-carboxamide + 5,6,7,8-Tetrahydrofolate  (cytosol)

5. IMP cyclohydrolase, EC 3.5.4.10
   H2O + IMP <-> 5-Formamido-1-(5-phospho-D-ribosyl)imidazole-4-carboxamide  (cytosol)

6. Aminoimidazole riboside kinase
   ATP + Aminoimidazole-riboside -> ADP + 5-amino-1-(5-phospho-D-ribosyl)imidazole + H+  (cytosol)

7. CTP synthase (glutamine), EC 6.3.4.2
   ATP + L-Glutamine + H2O + UTP -> ADP + CTP + L-Glutamate + 2 H+ + Phosphate  (cytosol)
   Genes: WP_024653462.1

8. IMP dehydrogenase, EC 1.1.1.205
   H2O + IMP + NAD+ -> H+ + NADH + Xanthosine 5'-phosphate  (cytosol)
   Genes: WP_024653037.1

9. GMP synthase, EC 6.3.5.2
   ATP + Ammonium + Xanthosine 5'-phosphate -> AMP + GMP + 2 H+ + Diphosphate  (cytosol)
   Genes: WP_024653036.1

10. Guanylate kinase  GMPdATP, EC 2.7.4.8
   DATP + GMP <-> DADP + GDP  (cytosol)

11. GMP synthase, EC 6.3.5.2
   ATP + L-Glutamine + H2O + Xanthosine 5'-phosphate -> AMP + L-Glutamate + GMP + 2 H+ + Diphosphate  (cytosol)
   Genes: WP_024653036.1

12. Phosphoribosylaminoimidazolesuccinocarboxamide synthase, EC 6.3.2.6
   5-amino-1-(5-phospho-D-ribosyl)imidazole-4-carboxylate + L-Aspartate + ATP -> (S)-2-[5-Amino-1-(5-phospho-D-ribosyl)imidazole-4-carboxamido]succinate + ADP + H+ + Phosphate  (cytosol)

Subsystem: Purine and Pyrimidine Biosynthesis